diphthamide biosynthesis II (eukaryotes)

Organism: Zea mays NC358
Source: MaizeGDB_E2P2_NC358 E2P2 pathway table (computationally predicted pathway/genome database)

Steps:
1. S-adenosyl-L-methionine + an L-histidine-[translation elongation factor 2] => a 2-[(3S)-3-amino-3-carboxypropyl]-L-histidine-[translation elongation factor 2] + S-methyl-5'-thioadenosine + H+ (EC 2.5.1.108; RXN-11371)
   enzyme: 2-(3-amino-3-carboxypropyl)histidine synthase, encoded by Zm00037ab064200, Zm00037ab261970, Zm00037ab279030, Zm00037ab392730
2. 4 S-adenosyl-L-methionine + a 2-[(3S)-3-amino-3-carboxypropyl]-L-histidine-[translation elongation factor 2] => a diphthine methyl ester-[translation elongation factor 2] + 4 S-adenosyl-L-homocysteine + 3 H+ (EC 2.1.1.314; RXN-15775)
   enzyme: diphthine methyl ester synthase, encoded by Zm00037ab017570
3. a diphthine methyl ester-[translation elongation factor 2] + H2O => a diphthine-[translation elongation factor 2] + methanol + H+ (EC 3.1.1.97; RXN-15776)
   enzyme: methylated diphthine methylhydrolase, encoded by Zm00037ab431060
4. a diphthine-[translation elongation factor 2] + ammonium + ATP => H+ + a diphthamide-[translation elongation factor 2] + AMP + diphosphate (EC 6.3.1.14; DIPHTINE--AMMONIA-LIGASE-RXN)
   enzyme: diphthine--ammonia ligase, encoded by Zm00037ab261680

Genes (7): Zm00037ab064200, Zm00037ab261970, Zm00037ab279030, Zm00037ab392730, Zm00037ab017570, Zm00037ab431060, Zm00037ab261680

Identifier: PWY-7546
Pathway class: Diphthamide Biosynthesis
Evidence in the reference record: computational
